Organism: Plasmodium gonderi. Proteins placed by automatic annotation (unreviewed entries).

Sub-pathway: S-adenosyl-L-methionine from L-methionine
Step 1 of 1: methionine adenosyltransferase (EC 2.5.1.6). Genes: PGO_072000 (A0A1Y1JG23)
  L-methionine + ATP + H2O = S-adenosyl-L-methionine + phosphate + diphosphate [RHEA:21080]

Pathway: S-adenosyl-L-methionine biosynthesis (amino-acid biosynthesis) in Plasmodium gonderi.
